MapMan bin: RNA processing > RNA surveillance > mRNA deadenylation-dependent decay > mRNA deadenylation > CCR4-NOT complex > component NOT2
Species: Chara braunii
Database: MapMan bin assignment (PLAZA 5.0)
Identifier: 16.4.2.1.2.4
Parent bin: RNA processing > RNA surveillance > mRNA deadenylation-dependent decay > mRNA deadenylation > CCR4-NOT complex

Genes assigned to this bin (1):
- CBR_g32389
